A KEGG organism pathway
Organism: Amphiura filiformis (Eukaryotes > Animals > other Deuterostomes > Echinoderms)
Derived from the reference map by orthology, which does not show that the pathway is active here.
Only part of this genome's gene assignments is listed here.

Interactions and regulation (reference wiring, genes placed by orthology):
* 140142103 [CUBN] binds 140153618 [AMN].
* Cyanocobalamin/Methylcobalamin/Cobamide coenzyme binds 140142103 [CUBN].
* Cyanocobalamin/Methylcobalamin/Cobamide coenzyme binds 140168971 [MMACHC].

Genes:
* 140164749: biotinidase [K01435; EC 3.5.1.12]
* 140169311: ATP-binding cassette sub-family C member 5-like [K05665; EC 7.6.2.3]
* 140143746: lysosomal cobalamin transporter ABCD4-like [K05678; EC 7.6.2.8]
* 140153105: lysosomal cobalamin transporter ABCD4-like [K05678; EC 7.6.2.8]
* 140153000: scavenger receptor class B member 1-like [K13885]
* 140166487: scavenger receptor class B member 1-like isoform X1 [K13885]
* 140138111: pancreatic triacylglycerol lipase-like [K14073; EC 3.1.1.3]
* 140137526: sodium-coupled monocarboxylate transporter 1-like [K14386]
* 140138350: sodium-coupled monocarboxylate transporter 1-like [K14386]
* 140139151: sodium-coupled monocarboxylate transporter 1-like [K14386]
* 140139164: sodium-coupled monocarboxylate transporter 1-like [K14386]
* 140143100: sodium-coupled monocarboxylate transporter 1-like [K14386]
* 140144576: sodium-dependent multivitamin transporter-like [K14386]
* 140144582: sodium-dependent multivitamin transporter-like [K14386]
* 140145754: LOW QUALITY PROTEIN: sodium-coupled monocarboxylate transporter 1-like [K14386]
* 140147335: sodium-coupled monocarboxylate transporter 1-like [K14386]
* 140148152: sodium-coupled monocarboxylate transporter 1-like [K14386]
* 140151236: LOW QUALITY PROTEIN: sodium-dependent multivitamin transporter-like [K14386]
* 140151239: LOW QUALITY PROTEIN: sodium-dependent multivitamin transporter-like [K14386]
* 140152122: sodium-dependent multivitamin transporter-like [K14386]
* 140152943: sodium-dependent multivitamin transporter-like [K14386]
* 140152944: sodium-dependent multivitamin transporter-like [K14386]
* 140164024: sodium-coupled monocarboxylate transporter 1-like [K14386]
* 140142034: thiamine transporter 2-like isoform X1 [K14610]
* 140136567: solute carrier family 23 member 1-like [K14611]
* 140137287: solute carrier family 23 member 1-like [K14611]
* 140137290: solute carrier family 23 member 2-like [K14611]
* 140144633: solute carrier family 23 member 2-like [K14611]
* 140144634: solute carrier family 23 member 2-like [K14611]
* 140144636: solute carrier family 23 member 1-like [K14611]
* 140147693: solute carrier family 23 member 1-like [K14611]
* 140147694: solute carrier family 23 member 2-like [K14611]
* 140148510: solute carrier family 23 member 2-like [K14611]
* 140148511: solute carrier family 23 member 1-like [K14611]
* 140148520: solute carrier family 23 member 1-like [K14611]
* 140149841: solute carrier family 23 member 1-like [K14611]
* 140150922: solute carrier family 23 member 1-like [K14611]
* 140155862: solute carrier family 23 member 1-like [K14611]
* 140157158: solute carrier family 23 member 2-like [K14611]
* 140169023: solute carrier family 23 member 2-like [K14611]
* 140169415: solute carrier family 23 member 1-like [K14611]
* 140172571: solute carrier family 23 member 1-like [K14611]
* 140172572: solute carrier family 23 member 1-like [K14611]
* 140172574: solute carrier family 23 member 2-like [K14611]
* 140137197: proton-coupled folate transporter-like [K14613]
* 140140647: proton-coupled folate transporter-like [K14613]
* 140142196: proton-coupled folate transporter-like [K14613]
* 140152673: LOW QUALITY PROTEIN: proton-coupled folate transporter-like [K14613]
* 140153047: lysosomal proton-coupled steroid conjugate and bile acid symporter SLC46A3-like [K14613]
* 140153107: lysosomal proton-coupled steroid conjugate and bile acid symporter SLC46A3-like [K14613]
* 140153195: lysosomal proton-coupled steroid conjugate and bile acid symporter SLC46A3-like isoform X1 [K14613]
* 140154516: proton-coupled folate transporter-like [K14613]
* 140160239: proton-coupled folate transporter-like [K14613]
* 140160560: proton-coupled folate transporter-like [K14613]
* 140161359: proton-coupled folate transporter-like [K14613]
* 140161360: proton-coupled folate transporter-like isoform X1 [K14613]
* 140165413: proton-coupled folate transporter-like [K14613]
* 140166392: proton-coupled folate transporter-like [K14613]
* 140166523: lysosomal proton-coupled steroid conjugate and bile acid symporter SLC46A3-like isoform X1 [K14613]
* 140166526: proton-coupled folate transporter-like [K14613]
* 140166969: LOW QUALITY PROTEIN: proton-coupled folate transporter-like [K14613]
* 140166970: proton-coupled folate transporter-like [K14613]
* 140166971: proton-coupled folate transporter-like [K14613]
* 140170887: proton-coupled folate transporter-like [K14613]
* 140172193: proton-coupled folate transporter-like [K14613]
* 140142103: cubilin [K14616]
* 140138936: LMBR1 domain-containing protein 1 [K14617]
* 140168971: cyanocobalamin reductase (cyanide-eliminating) / alkylcobalamin dealkylase [K14618; EC 1.16.1.6, 2.5.1.151]
* 140136227: LOW QUALITY PROTEIN: solute carrier family 52, riboflavin transporter, member 3-B-like [K14620]
* 140136228: LOW QUALITY PROTEIN: solute carrier family 52, riboflavin transporter, member 3-A-like [K14620]
* 140153618: protein amnionless [K18259]

The pathway described above: Vitamin digestion and absorption - Amphiura filiformis
KEGG pathway afil04977
Class: Organismal Systems > Digestive system
